EMBL GEMs Moorea producens PAL 8 15 08 1: Exchange and demand reactions
Organism: Moorea producens PAL 8 15 08 1
125 reactions.

Boundary reactions, extracellular space, both ways: D-Glucose; H2O; 2-Dehydro-D-gluconate; H+; Bicarbonate; 3,4-Dihydroxybenzoate; L-Leucine; 3-Methylbutanoic acid; L-Alanine; Chloride; Acetoacetate; Acetaldehyde; Acetate; Choline; Phosphate; Ammonium; Aminoimidazole-riboside; D-Alanyl-D-alanine; L-Asparagine; D-Alanine; Glycine; L-Arginine; Allantoin; Maltose; Fe3+; L-Lysine; Potassium; L-Proline; Cellobiose; Methanol; Alpha Methyl D glucoside; Beta Methylglucoside; Butanesulfonate; Butyrate (n-C4:0); Calcium; 1,5-Diaminopentane; Cellulose (n=4 repeating units); Citrate; Magnesium; Mn2+; Co2+; Zinc; Formate; Oxalate; CO2; Cu2+; Cu+; Cyanate; O2; Cytidine; Deoxycytidine; D-Lactate; Dimethyl sulfide; Dimethyl sulfoxide; D-Serine; Celluose (n=500 repeating units, beta-1,4 glc); D-Galacturonate; Ethanol; H2; Fe2+; Formamide; D-Fructose; D-Glucose 1-phosphate; Alpha-D-Galactose 1-phosphate; D-Glucuronate; Beta-1,3/1,4-glucan (Barley, n=1500, Glc beta1->3,4 Glc); Beta-1,3/1,4-glucan (Barley, n=6, Glc beta1->3,4 Glc); Beta-1,3/1,4-glucan (Barley, n=4, Glc beta1->3,4 Glc); D-Glyceraldehyde; Glycine betaine; Glycerol; Guanine; Hydrogen sulfide; 3-hydroxycinnamic acid; Hexanesulfonate; L-Histidine; 4-Hydroxyphenylacetate; Hypoxanthine; Taurine; Isobutyrate; L-Isoleucine; Myo-Inositol; KDO(2)-lipid IV(A); Lactose; L-Methionine; Undecaprenyl-diphospho-N-acetylmuramoyl-(N-acetylglucosamine)-L-ala-D-glu-meso-2,6-diaminopimeloyl-D-ala-D-ala; Methanesulfonate; Nitrous oxide; Nitrogen; NMN; Nitrite; N Ribosylnicotinamide C11H15N2O5; Nitrate; Nitric oxide; Uridine; Undecaprenyl diphosphate galactose-rhamnose-mannose-abequose-acetyl; Phthiocerol dimycocerosate A (Mtb); (R)-Pantothenate; Propionate (n-C3:0); Phenol phthiocerol dimycocerosate (Mtb); Putrescine; Pyridoxine; Pyruvate; Sulfate; L-Valine; Spermidine; Urea; Salmochelin-S4-Fe-III; Salmochelin-S4; D-Sorbitol; Sulfur; Sucrose; D-tartrate; Thymidine; Toluene; Uracil; Xylan (12 backbone units, 3 glcur side chain); Xylan (4 backbone units, 1 glcur side chain); Xylan (8 backbone units, 2 glcur side chain).
Boundary reactions, cytosol, leaves the system: 2-Octaprenyl-6-hydroxyphenol; 4-Hydroxy-benzyl alcohol; 5'-deoxyribose; Aminoacetaldehyde; Heme O; Lipoate (protein bound).